Organism: Gossypium arboreum
Source: PlantGSEA

Genes (8):
Cotton_A_01307, Cotton_A_14466, Cotton_A_21470, Cotton_A_21471, Cotton_A_21472, Cotton_A_29505, Cotton_A_31994, Cotton_A_37539

Gene set: GLYCOSYLTRANSFERASES_GT90
GT90 GlycosylTransferases
